# Cytoskeleton organisation > microfilament network > actin polymerisation > actin capping protein heterodimer > component alpha

Organism: Dioscorea dumetorum
Source: MapMan bin assignment (PLAZA 5.0)

Genes assigned to this bin (1):
- DDU256G0689

Identifier: 20.2.2.7.1
Parent bin: Cytoskeleton organisation > microfilament network > actin polymerisation > actin capping protein heterodimer
